A KEGG organism pathway
Organism: Paraburkholderia terricola (Prokaryotes > Bacteria > Betaproteobacteria > Paraburkholderia)
The steps and any description are KEGG's general ones. This genome's genes are matched to them by orthology.
Only part of this genome's gene assignments is listed here.

Genes:
  CUJ90_04625: molecular chaperone HtpG [K04079]
  CUJ90_09055: heat-shock protein [K13993]
  CUJ90_09060: Hsp20/alpha crystallin family protein [K13993]

The pathway described above: Protein processing in endoplasmic reticulum - Paraburkholderia terricola
KEGG pathway pts04141
Class: Genetic Information Processing > Folding, sorting and degradation

The endoplasmic reticulum (ER) is a subcellular organelle where proteins are folded with the help of lumenal chaperones. Newly synthesized peptides enter the ER via the sec61 pore and are glycosylated. Correctly folded proteins are packaged into transport vesicles that shuttle them to the Golgi complex. Misfolded proteins are retained within the ER lumen in complex with molecular chaperones. Proteins that are terminally misfolded bind to BiP and are directed toward degradation through the proteasome in a process called ER-associated degradation (ERAD). Accumulation of misfolded proteins in the ER causes ER stress and activates a signaling pathway called the unfolded protein response (UPR). In certain severe situations, however, the protective mechanisms activated by the UPR are not sufficient to restore normal ER function and cells die by apoptosis.
